Organism: Picea abies. Proteins placed by automatic annotation (unreviewed entries).

Member: cytochrome-c oxidase (EC 7.1.1.9). Genes: coxI (O48324)
  4 Fe(II)-[cytochrome c] + O2 + 8 H(+)(in) = 4 Fe(III)-[cytochrome c] + 2 H2O + 4 H(+)(out) [RHEA:11436]

Pathway: oxidative phosphorylation (energy metabolism) in Picea abies.
